Organism: Sorghum bicolor
Source: MapMan bin assignment (PLAZA 5.0)

Genes assigned to this bin (4):
LOC8079845 LOC8061020 LOC8073003 LOC8080262

MapMan bin: Cell cycle organisation > cell cycle control > regulation > MuvB/DREAM regulatory complexes > E2F-DP dimer > component E2F
Identifier: 13.1.2.1.4.1
Parent bin: Cell cycle organisation > cell cycle control > regulation > MuvB/DREAM regulatory complexes > E2F-DP dimer
